ATF2: predicted functional interactions
Reactome functional interaction network. Organism: Homo sapiens.

- ATF2 has a predicted functional interaction (classifier score) with ATF3 (0.91), ATF7 (0.96), ATM (0.94), CEBPB (0.93), CREB5 (0.93), ENO1 (0.89), FOSB (0.89), FOSL1 (0.88), FOSL2 (0.88), HSP90AA1 (0.89), MAPK13 (0.95), MEIS2 (0.94), NFATC1 (0.89), PRKCE (0.90), RPS6KA5 (0.94), SS18 (0.93), SUMO1 (0.89), TLE1 (0.91).